A KEGG organism pathway
Organism: Pseudomonas parafulva (Prokaryotes > Bacteria > other Gammaproteobacteria > Pseudomonas)
Genes are placed on KEGG's reference pathway by orthology. The organism may not use every step.

Reaction sequence 1:
Step 1: Phosphatidate => CDP-diacylglycerol. CTP + Phosphatidate <=> Diphosphate + CDP-diacylglycerol (R01799, EC 2.7.7.41). Catalysed by phosphatidate cytidylyltransferase: NJ69_12845, NJ69_00080.
Step 2: CDP-diacylglycerol => Phosphatidylserine. CDP-diacylglycerol + L-Serine <=> CMP + Phosphatidylserine (R01800, EC 2.7.8.8). Catalysed by CDP-diacylglycerol---serine O-phosphatidyltransferase: NJ69_00480.
Step 3: Phosphatidylserine => Phosphatidylethanolamine. Phosphatidylserine <=> Phosphatidylethanolamine + CO2 (R02055, EC 4.1.1.65). Catalysed by phosphatidylserine decarboxylase: NJ69_21335.

Further reactions:
  1,2-Diacyl-sn-glycerol => Phosphatidate. ATP + 1,2-Diacyl-sn-glycerol <=> ADP + Phosphatidate (R02240, EC 2.7.1.107). Catalysed by diacylglycerol kinase (ATP): NJ69_12565.
  sn-Glycero-3-phosphocholine => sn-Glycerol 3-phosphate + Choline. sn-Glycero-3-phosphocholine + H2O <=> Choline + sn-Glycerol 3-phosphate (R01030, EC 3.1.4.46). Catalysed by glycerophosphoryl diester phosphodiesterase: NJ69_12970, NJ69_10445.
  sn-Glycerol 3-phosphate <=> Glycerone phosphate. sn-Glycerol 3-phosphate + NAD+ <=> Glycerone phosphate + NADH + H+ (R00842, EC 1.1.1.94). Catalysed by glycerol-3-phosphate dehydrogenase (NAD(P)+): NJ69_10015.
  1-Acyl-sn-glycerol 3-phosphate => Phosphatidate. Phosphatidate + CoA <=> 1-Acyl-sn-glycerol 3-phosphate + Acyl-CoA (R02241, EC 2.3.1.51). Catalysed by 1-acyl-sn-glycerol-3-phosphate acyltransferase: NJ69_11495, NJ69_18835.
  sn-Glycerol 3-phosphate <=> Glycerone phosphate. sn-Glycerol 3-phosphate + NADP+ <=> Glycerone phosphate + NADPH + H+ (R00844, EC 1.1.1.94). Catalysed by glycerol-3-phosphate dehydrogenase (NAD(P)+): NJ69_10015.
  sn-Glycerol 3-phosphate <=> Glycerone phosphate. sn-Glycerol 3-phosphate + FAD <=> Glycerone phosphate + FADH2 (R00848, EC 1.1.5.3). Catalysed by glycerol-3-phosphate dehydrogenase: glpD (NJ69_02290).
  sn-Glycerol 3-phosphate => 1-Acyl-sn-glycerol 3-phosphate. sn-Glycerol 3-phosphate + Acyl-CoA <=> 1-Acyl-sn-glycerol 3-phosphate + CoA (R00851, EC 2.3.1.15). Catalysed by glycerol-3-phosphate O-acyltransferase: NJ69_12945.
  sn-Glycerol 3-phosphate => 1-Acyl-sn-glycerol 3-phosphate. Acyl phosphate + sn-Glycerol 3-phosphate <=> 1-Acyl-sn-glycerol 3-phosphate + Orthophosphate (R12241, EC 2.3.1.275). Catalysed by acyl phosphate:glycerol-3-phosphate acyltransferase: NJ69_16650.
  Ethanolamine <=> Acetaldehyde. Ethanolamine <=> Acetaldehyde + Ammonia (R00749, EC 4.3.1.7). Catalysed by ethanolamine ammonia-lyase large subunit: NJ69_15735; ethanolamine ammonia-lyase small subunit: NJ69_15740.
  sn-Glycero-3-phosphoethanolamine => Ethanolamine + sn-Glycerol 3-phosphate. sn-Glycero-3-phosphoethanolamine + H2O <=> Ethanolamine + sn-Glycerol 3-phosphate (R01470, EC 3.1.4.46). Catalysed by glycerophosphoryl diester phosphodiesterase: NJ69_12970, NJ69_10445.
  CDP-diacylglycerol => Phosphatidylglycerophosphate. CDP-diacylglycerol + sn-Glycerol 3-phosphate <=> CMP + Phosphatidylglycerophosphate (R01801, EC 2.7.8.5). Catalysed by CDP-diacylglycerol---glycerol-3-phosphate 3-phosphatidyltransferase: NJ69_04980.
  Phosphatidylglycerophosphate => Phosphatidylglycerol. Phosphatidylglycerophosphate + H2O <=> Phosphatidylglycerol + Orthophosphate (R02029, EC 3.1.3.27). Catalysed by phosphatidylglycerophosphatase A: NJ69_15975.
  Phosphatidylglycerol => Cardiolipin. 2 Phosphatidylglycerol <=> Cardiolipin + Glycerol (R07390, EC 2.7.8.-). Catalysed by cardiolipin synthase A/B: NJ69_19250, NJ69_07210.
  Phosphatidylglycerol => Cardiolipin. Phosphatidylglycerol + Phosphatidylethanolamine <=> Cardiolipin + Ethanolamine (R11062, EC 2.7.8.-). Catalysed by cardiolipin synthase C: NJ69_18340.

The pathway described above: Glycerophospholipid metabolism - Pseudomonas parafulva
KEGG pathway ppv00564
Class: Metabolism > Lipid metabolism

Modules complete in this genome:
  Phosphatidylethanolamine (PE) biosynthesis, PA => PS => PE (M00093)
